Organism: Schrenkiella parvula
Source: MapMan bin assignment (PLAZA 5.0)

Genes assigned to this bin (4):
Sp1g15590, Sp4g12510, Sp4g22370, Sp5g27690

MapMan bin: Multi-process regulation > circadian clock system > evening element regulation > Evening Complex (EC) > component ELF4
Identifier: 27.1.6.3.3
Parent bin: Multi-process regulation > circadian clock system > evening element regulation > Evening Complex (EC)
